One subsystem of AGORA2 Bifidobacterium longum ERR2230158, a genome-scale metabolic model of Bifidobacterium longum ERR2230158, version 2.01: 19 reactions and 17 genes.

1. Deoxyribokinase, EC 2.7.1.15
   ATP + 2-deoxy-D-ribose -> 2-deoxy-D-ribose 5-phosphate(2-) + ADP + H+  (cytosol)
   Genes: ERR2230158.contigs.RAST.CDS.1880 or ERR2230158.contigs.RAST.CDS.843 or ERR2230158.contigs.RAST.CDS.1258
   Rhea 30874; KEGG R02750; MetaNetX MNXR97781

2. Sedoheptulose 1,7-bisphosphate D-glyceraldehyde-3-phosphate-lyase, EC 4.1.2.13
   Sedoheptulose 1,7-bisphosphate <-> Dihydroxyacetone phosphate + D-Erythrose 4-phosphate  (cytosol)
   Genes: ERR2230158.contigs.RAST.CDS.413
   MetaNetX MNXR2186

3. Transaldolase, EC 2.2.1.2
   Glyceraldehyde 3-phosphate + Sedoheptulose 7-phosphate <-> D-Erythrose 4-phosphate + D-Fructose 6-phosphate  (cytosol)
   Genes: ERR2230158.contigs.RAST.CDS.71
   KEGG R01827; MetaNetX MNXR104715

4. Transketolase, EC 2.2.1.1
   D-Erythrose 4-phosphate + D-xylulose 5-phosphate(2-) <-> D-Fructose 6-phosphate + Glyceraldehyde 3-phosphate  (cytosol)
   Genes: ERR2230158.contigs.RAST.CDS.70
   KEGG R01830; MetaNetX MNXR104869

5. Transketolase, EC 2.2.1.1
   alpha-D-Ribose 5-phosphate + D-xylulose 5-phosphate(2-) <-> Glyceraldehyde 3-phosphate + Sedoheptulose 7-phosphate  (cytosol)
   Genes: ERR2230158.contigs.RAST.CDS.70
   MetaNetX MNXR104868

6. beta-D-Glucose-6-phosphateNADP+ 1-oxoreductase, EC 1.1.1.49
   beta-D-glucose 6-phosphate + NADP+ <-> 6-phospho-D-glucono-1,5-lactone + H+ + NADPH  (cytosol)
   Genes: ERR2230158.contigs.RAST.CDS.1349
   MetaNetX MNXR2456

7. 6-Phosphogluconolactonase, EC 3.1.1.31
   6-phospho-D-glucono-1,5-lactone + H2O -> 6-Phospho-D-gluconate + H+  (cytosol)
   Genes: ERR2230158.contigs.RAST.CDS.1351
   Rhea 12559; KEGG R02035; MetaNetX MNXR102539

8. Phosphogluconate Dehydrogenase, EC 1.1.1.351, 1.1.1.44
   6-Phospho-D-gluconate + NADP+ -> CO2 + NADPH + D-ribulose 5-phosphate(2-)  (cytosol)
   Genes: ERR2230158.contigs.RAST.CDS.1352
   Rhea 10119; KEGG R01528; MetaNetX MNXR100389

9. Ribulose 5-Phosphate 3-Epimerase, EC 5.1.3.1
   D-ribulose 5-phosphate(2-) <-> D-xylulose 5-phosphate(2-)  (cytosol)
   Genes: ERR2230158.contigs.RAST.CDS.942
   KEGG R01529; MetaNetX MNXR104083

10. D-Xylulose 5-phosphate D-glyceraldehyde-3-phosphate-lyase, EC 4.1.2.22
   phosphate + D-xylulose 5-phosphate(2-) -> Acetyl phosphate + Glyceraldehyde 3-phosphate + H2O  (cytosol)
   Genes: ERR2230158.contigs.RAST.CDS.1731
   MetaNetX MNXR79509

11. Ribose-5-Phosphate Isomerase, EC 5.3.1.6
   alpha-D-Ribose 5-phosphate <-> D-ribulose 5-phosphate(2-)  (cytosol)
   Genes: ERR2230158.contigs.RAST.CDS.1228
   MetaNetX MNXR104084

12. phosphogluconate dehydrogenase, NAD-dependent
   6-Phospho-D-gluconate + NAD+ -> CO2 + NADH + D-ribulose 5-phosphate(2-)  (cytosol)
   Genes: ERR2230158.contigs.RAST.CDS.1352
   MetaNetX MNXR22552

13. glucose 6-phosphate dehydrogenase
   D-Glucose 6-phosphate + NADP+ -> 6-phospho-D-glucono-1,5-lactone + H+ + NADPH  (cytosol)
   Genes: ERR2230158.contigs.RAST.CDS.1349

14. gluconokinase, EC 2.7.1.12
   ATP + D-gluconate -> 6-Phospho-D-gluconate + ADP + H+  (cytosol)
   Genes: ERR2230158.contigs.RAST.CDS.343
   Rhea 19436; KEGG R01737; MetaNetX MNXR100390

15. Ribokinase, EC 2.7.1.15
   ATP + D-ribose -> ADP + H+ + alpha-D-Ribose 5-phosphate  (cytosol)
   Genes: ERR2230158.contigs.RAST.CDS.1880 or ERR2230158.contigs.RAST.CDS.1258 or ERR2230158.contigs.RAST.CDS.843
   MetaNetX MNXR103431

16. Phosphoribosylpyrophosphate Synthetase, EC 2.7.6.1
   ATP + alpha-D-Ribose 5-phosphate <-> AMP + H+ + 5-Phospho-alpha-D-ribose 1-diphosphate  (cytosol)
   Genes: ERR2230158.contigs.RAST.CDS.1744 or ERR2230158.contigs.RAST.CDS.1326
   MetaNetX MNXR103215

17. D-Ribulokinase, EC 2.7.1.47
   ATP + D-ribulose -> ADP + H+ + D-ribulose 5-phosphate(2-)  (cytosol)
   Genes: ERR2230158.contigs.RAST.CDS.172

18. L-ribulokinase (L-ribulose), EC 2.7.1.16
   ATP + L-Ribulose -> ADP + H+ + L-Ribulose 5-phosphate  (cytosol)
   Genes: ERR2230158.contigs.RAST.CDS.172
   MetaNetX MNXR5448

19. Xylulokinase, EC 2.7.1.17
   ATP + D-xylulose -> ADP + H+ + D-xylulose 5-phosphate(2-)  (cytosol)
   Genes: ERR2230158.contigs.RAST.CDS.1939
   KEGG R01639; MetaNetX MNXR105255

Subsystem: Pentose phosphate pathway